Phenylalanine metabolism in Citrobacter sedlakii
Subsystem of Citrobacter_sedlakii_119_SEED_model (linsalrob/PyFBA), a genome-scale metabolic model of Citrobacter sedlakii. It holds 12 reactions.
The model file names no subsystems; reactions are grouped by the subsystem or pathway that their identifiers have in BiGG, VMH, KEGG or MetaCyc, so a group may be only a fragment of its pathway.

1. (S)-3-hydroxyacyl-CoA:NAD+ oxidoreductase (rxn04750_c0), EC 1.1.1.35
   NAD + (3S)-3-Hydroxyadipyl-CoA ⇌ H+ + NADH + 3-Oxoadipyl-CoA  (cytosol)
   Genes: unknown gene

2. 3-hydroxycinnamate hydroxylase (rxn04602_c0), EC 1.14.13.-
   H+ + 3-Coumaric acid + NADH + O2 → 2,3-dihydroxicinnamic acid + H2O + NAD  (cytosol)
   Genes: unknown gene

3. 2,3-dihydroxycinnamate 1,2-dioxygenase (rxn04603_c0), EC 1.13.11.16
   2,3-dihydroxicinnamic acid + O2 → H+ + 2-Hydroxy-6-ketononatrienedioate  (cytosol)
   Genes: unknown gene

4. 2-hydroxy-6-ketononotrienedioate hydrolase (rxn04604_c0), EC 3.7.1.-
   H2O + 2-Hydroxy-6-ketononatrienedioate → H+ + Oxopent-4-enoate + Fumarate  (cytosol)
   Genes: unknown gene

5. 2-oxopent-4-enoate hydratase (rxn01893_c0), EC 4.2.1.80
   H2O + Oxopent-4-enoate → 4-Hydroxy-2-oxovalerate  (cytosol)
   Genes: unknown gene

6. 4-hydroxy-2-oxopentanoate pyruvate-lyase (rxn00540_c0), EC 4.1.3.39
   Pyruvate + Acetaldehyde ⇌ 4-Hydroxy-2-oxovalerate  (cytosol)
   Genes: unknown gene

7. 3-(2-hydroxyphenyl)propanoate,NADH2:oxygen (rxn02416_c0), EC 1.14.13.4
   H+ + NADH + O2 + Melilotate → H2O + NAD + 2,3-Dihydroxyphenylpropanoate  (cytosol)
   Genes: unknown gene

8. 2,3-dihydroxypheylpropionate 1,2-dioxygenase (rxn03038_c0), EC 1.13.11.16
   O2 + 2,3-Dihydroxyphenylpropanoate → H+ + 2-Hydroxy-6-oxonona-2,4-diene-1,9-dioate  (cytosol)
   Genes: unknown gene

9. 2-hydroxy-6-ketonona-2,4-dienedioic acid hydrolase (rxn01895_c0), EC 3.7.1.-
   H2O + 2-Hydroxy-6-oxonona-2,4-diene-1,9-dioate → H+ + Succinate + Oxopent-4-enoate  (cytosol)
   Genes: unknown gene

10. 3-(3-hydroxy-phenyl)propionate hydroxylase (rxn04601_c0), EC 1.14.13.-
   Dihydro-3-coumaric acid + H+ + NADH + O2 → H2O + NAD + 2,3-Dihydroxyphenylpropanoate  (cytosol)
   Genes: unknown gene

11. L-Phenylalanine:2-oxoglutarate aminotransferase (rxn00493_c0), EC 2.6.1.58
   L-Phenylalanine + 2-Oxoglutarate ⇌ Phenylpyruvate + L-Glutamate  (cytosol)
   Genes: unknown gene

12. acetaldehyde:NAD+ oxidoreductase (CoA-acetylating) (rxn00171_c0), EC 1.2.1.10
   NAD + CoA + Acetaldehyde ⇌ H+ + NADH + Acetyl-CoA  (cytosol)
   Genes: unknown gene